Organism: Hymenobacter ginkgonis. Proteins placed by automatic annotation (unreviewed entries).

Member: UDP-glucose--hexose-1-phosphate uridylyltransferase (EC 2.7.7.12). Genes: GO988_07715 (A0A7K1TCS9)
  alpha-D-galactose 1-phosphate + UDP-alpha-D-glucose = alpha-D-glucose 1-phosphate + UDP-alpha-D-galactose [RHEA:13989]
Member: UDP-glucose 4-epimerase (EC 5.1.3.2). Genes: galE (GO988_08655, A0A7K1TDB7)
  UDP-alpha-D-glucose = UDP-alpha-D-galactose [RHEA:22168]

Pathway: galactose metabolism (carbohydrate metabolism) in Hymenobacter ginkgonis.
